Organism: Homo sapiens
Evidence: text mining, prediction, high-throughput screens or automatic expansion of pathway diagrams; not curated as such by hand

Text-mined or predicted regulation:
- Transcription factors without a cited paper, each regulates transcription of [this gene product]: CEBPA, CTCF, E2F1, EGR1, FOXA1, HNF4A, MITF, SOX2, STAT1, TFAP2C [PAZAR, DoRothEA confidence D]; MBD2 [ReMap, DoRothEA confidence D]

Intercellular roles and location: cell surface ligand, ligand, secreted

Target: C1QL2
Identifier: Q7Z5L3
Protein name: Complement C1q-like protein 2